Organism: Brassica oleracea
Source: MapMan bin assignment (PLAZA 5.0)

Genes assigned to this bin (2):
- BolC4t25960H
- BolC9t55858H

MapMan bin: Photosynthesis > photorespiration > phosphoglycolate phosphatase
Identifier: 1.3.1
Parent bin: Photosynthesis > photorespiration
